A KEGG organism pathway
Organism: Humibacter sp. BT305 (Prokaryotes > Bacteria > Actinomycetota > Humibacter)
Projected from a reference pathway through KEGG orthologs, so not all of it need apply to this organism.

Reaction sequence 1
1. L-Aspartate => 4-Phospho-L-aspartate. ATP + L-Aspartate <=> ADP + 4-Phospho-L-aspartate (R00480, EC 2.7.2.4). Catalysed by aspartate kinase: DVJ78_06980.
2. 4-Phospho-L-aspartate => L-Aspartate 4-semialdehyde. L-Aspartate 4-semialdehyde + Orthophosphate + NADP+ <=> 4-Phospho-L-aspartate + NADPH + H+ (R02291, EC 1.2.1.11). Catalysed by aspartate-semialdehyde dehydrogenase: DVJ78_06985.
3. L-Aspartate 4-semialdehyde <=> L-Homoserine. L-Homoserine + NAD+ <=> L-Aspartate 4-semialdehyde + NADH + H+ (R01773, EC 1.1.1.3). Catalysed by homoserine dehydrogenase: DVJ78_10525. Alternatively: L-Homoserine + NADP+ <=> L-Aspartate 4-semialdehyde + NADPH + H+ (R01775, EC 1.1.1.3). Catalysed by homoserine dehydrogenase: DVJ78_10525.
4. L-Homoserine => O-Phospho-L-homoserine. ATP + L-Homoserine <=> ADP + O-Phospho-L-homoserine (R01771, EC 2.7.1.39). Catalysed by homoserine kinase: DVJ78_10535.
5. O-Phospho-L-homoserine => L-Threonine. O-Phospho-L-homoserine + H2O <=> L-Threonine + Orthophosphate (R01466, EC 4.2.3.1). Catalysed by threonine synthase: DVJ78_10530.

Reaction sequence 2
1. 3-Phospho-D-glycerate <=> 3-Phosphonooxypyruvate. 3-Phospho-D-glycerate + NAD+ <=> 3-Phosphonooxypyruvate + NADH + H+ (R01513, EC 1.1.1.95). Catalysed by D-3-phosphoglycerate dehydrogenase / 2-oxoglutarate reductase: DVJ78_01920, DVJ78_08520.
2. 3-Phosphonooxypyruvate <=> O-Phospho-L-serine. O-Phospho-L-serine + 2-Oxoglutarate <=> 3-Phosphonooxypyruvate + L-Glutamate (R04173, EC 2.6.1.52). Catalysed by phosphoserine aminotransferase: DVJ78_15425.
3. O-Phospho-L-serine => L-Serine. O-Phospho-L-serine + H2O <=> L-Serine + Orthophosphate (R00582, EC 3.1.3.3). Catalysed by phosphoserine phosphatase: serB (DVJ78_11900).

Reaction sequence 3
1. Glycine + Lipoylprotein <=> [Protein]-S8-aminomethyldihydrolipoyllysine + CO2 (R03425, EC 1.4.4.2). Catalysed by glycine cleavage system P protein (glycine dehydrogenase): gcvP (DVJ78_09790).
2. [Protein]-S8-aminomethyldihydrolipoyllysine + Tetrahydrofolate <=> Dihydrolipoylprotein + 5,10-Methylenetetrahydrofolate + Ammonia (R04125, EC 2.1.2.10). Catalysed by glycine cleavage system T protein (aminomethyltransferase): gcvT (DVJ78_09780).
3. Dihydrolipoylprotein => Lipoylprotein. Dihydrolipoylprotein + NAD+ <=> Lipoylprotein + NADH + H+ (R03815, EC 1.8.1.4). Catalysed by dihydrolipoyl dehydrogenase: lpdA (DVJ78_11140), lpdA (DVJ78_12485).
4. From the substrate of step 2: Glycine + Tetrahydrofolate => Ammonia + 5,10-Methylenetetrahydrofolate. Glycine + Tetrahydrofolate + NAD+ <=> 5,10-Methylenetetrahydrofolate + Ammonia + CO2 + NADH + H+ (R01221, EC 1.4.1.27). Catalysed by glycine cleavage system P protein (glycine dehydrogenase): gcvP; dihydrolipoyl dehydrogenase: lpdA; glycine cleavage system T protein (aminomethyltransferase): gcvT; glycine cleavage system H protein: gcvH (DVJ78_09785).

Reaction sequence 4 (genes listed for only part of it)
1. Betaine => N,N-Dimethylglycine. Reaction R13016. No gene is listed for this step.
2. N,N-Dimethylglycine => Sarcosine. Reaction R01564 or R01565 or R13028. No gene is listed for this step.
3. Sarcosine => Glycine. Sarcosine + H2O + Oxygen <=> Glycine + Formaldehyde + Hydrogen peroxide (R00610, EC 1.5.3.1). Catalysed by sarcosine oxidase: DVJ78_12760.
4. Glycine <=> L-Serine. 5,10-Methylenetetrahydrofolate + Glycine + H2O <=> Tetrahydrofolate + L-Serine (R00945, EC 2.1.2.1). Catalysed by glycine hydroxymethyltransferase: DVJ78_15685.
5. L-Serine => Pyruvate. L-Serine <=> Pyruvate + Ammonia (R00220, EC 4.3.1.17, 4.3.1.19). Catalysed by L-serine dehydratase: DVJ78_06635; threonine dehydratase: DVJ78_09625.

Further reactions
  L-Serine + L-Homocysteine => L-Cystathionine. L-Serine + L-Homocysteine <=> L-Cystathionine + H2O (R01290, EC 4.2.1.22). Catalysed by cystathionine beta-synthase: DVJ78_06710.
  L-Threonine <=> Glycine. L-Threonine <=> Glycine + Acetaldehyde (R00751, EC 4.1.2.48). Catalysed by threonine aldolase: DVJ78_03975.
  Glycine <=> L-Allothreonine. L-Allothreonine <=> Glycine + Acetaldehyde (R06171, EC 4.1.2.48). Catalysed by threonine aldolase: DVJ78_03975.
  L-Threonine => 2-Oxobutanoate. L-Threonine <=> 2-Oxobutanoate + Ammonia (R00996, EC 4.3.1.19). Catalysed by threonine dehydratase: DVJ78_09625.
  L-Serine => L-Cysteine. L-Serine + Hydrogen sulfide <=> L-Cysteine + H2O (R00891, EC 4.2.1.22). Catalysed by cystathionine beta-synthase: DVJ78_06710.
  L-Serine => L-Tryptophan. L-Serine + Indoleglycerol phosphate <=> L-Tryptophan + D-Glyceraldehyde 3-phosphate + H2O (R02722, EC 4.2.1.20). Catalysed by tryptophan synthase alpha chain: DVJ78_11610; tryptophan synthase beta chain: trpB (DVJ78_11605).
  D-Glycerate => 2-Phospho-D-glycerate. D-Glycerate + ATP <=> 2-Phospho-D-glycerate + ADP (R08572, EC 2.7.1.165). Catalysed by glycerate 2-kinase: DVJ78_06775.
  2-Phospho-D-glycerate <=> 3-Phospho-D-glycerate (R01518, EC 5.4.2.11). Catalysed by 2,3-bisphosphoglycerate-dependent phosphoglycerate mutase: DVJ78_15570.

The pathway described above: Glycine, serine and threonine metabolism - Humibacter sp. BT305
KEGG pathway hum00260
Class: Metabolism > Amino acid metabolism

Modules complete in this genome
  Serine biosynthesis, glycerate-3P => serine (M00020)
  Threonine biosynthesis, aspartate => homoserine => threonine (M00018)
  Glycine cleavage system (M00621)
